MapMan bin: Cell cycle organisation > germline development > embryogenesis > regulatory factor (GEX3)
Species: Zea mays
Database: MapMan bin assignment (PLAZA 5.0)
Identifier: 13.7.4.2
Parent bin: Cell cycle organisation > germline development > embryogenesis

Genes assigned to this bin (1):
- LOC103651584 (protein GAMETE EXPRESSED 3)
